UMP biosynthesis via de novo pathway in Rosenbergiella nectarea

Class: Pyrimidine metabolism. Proteins placed by automatic annotation (unreviewed entries).

Sub-pathway: (S)-dihydroorotate from bicarbonate
Step 1 of 3: carbamoyl-phosphate synthase (glutamine-hydrolyzing) (EC 6.3.5.5); glutaminase (EC 3.5.1.2). Genes: carA (SAMN05216522_101432, A0A1H9DWH3)
  hydrogencarbonate + L-glutamine + 2 ATP + H2O = carbamoyl phosphate + L-glutamate + 2 ADP + phosphate + 2 H(+) [RHEA:18633]
  L-glutamine + H2O = L-glutamate + NH4(+) [RHEA:15889]
Step 1 of 3: carbamoyl-phosphate synthase (glutamine-hydrolyzing) (EC 6.3.5.5); carbamoyl-phosphate synthase (ammonia) (EC 6.3.4.16). Genes: carB (SAMN05216522_101433, A0A1H9DWM3)
  hydrogencarbonate + L-glutamine + 2 ATP + H2O = carbamoyl phosphate + L-glutamate + 2 ADP + phosphate + 2 H(+) [RHEA:18633]
  hydrogencarbonate + NH4(+) + 2 ATP = carbamoyl phosphate + 2 ADP + phosphate + 2 H(+) [RHEA:18029]
Step 2 of 3: aspartate carbamoyltransferase (EC 2.1.3.2). Genes: pyrB (SAMN05216522_101149, A0A1H9D5G1)
  carbamoyl phosphate + L-aspartate = N-carbamoyl-L-aspartate + phosphate + H(+) [RHEA:20013]
Step 3 of 3: dihydroorotase (EC 3.5.2.3). Genes: pyrC (SAMN05216522_11258, A0A1H9LRX7)
  (S)-dihydroorotate + H2O = N-carbamoyl-L-aspartate + H(+) [RHEA:24296]

Sub-pathway: orotate from (S)-dihydroorotate (quinone route)
Step 1 of 1: dihydroorotate dehydrogenase (quinone) (EC 1.3.5.2). Genes: pyrD (SAMN05216522_104192, A0A1H9HEP2)
  (S)-dihydroorotate + a quinone = orotate + a quinol [RHEA:30187]

Sub-pathway: UMP from orotate
Step 1 of 2: orotate phosphoribosyltransferase (EC 2.4.2.10). Genes: pyrE (SAMN05216522_110139, A0A1H9L2Z8)
  orotidine 5'-phosphate + diphosphate = orotate + 5-phospho-alpha-D-ribose 1-diphosphate [RHEA:10380]
Step 2 of 2: orotidine-5'-phosphate decarboxylase (EC 4.1.1.23). Genes: pyrF (SAMN05216522_10319, A0A1H9G060)
  orotidine 5'-phosphate + H(+) = UMP + CO2 [RHEA:11596]
